Organism: Streptomyces corchorusii. Proteins placed by automatic annotation (unreviewed entries).

Member: purine-nucleoside phosphorylase (EC 2.4.2.1). Genes: AQJ11_26880 (A0A101Q2N0)
  a purine D-ribonucleoside + phosphate = a purine nucleobase + alpha-D-ribose 1-phosphate [RHEA:19805]
Member: purine-nucleoside phosphorylase (EC 2.4.2.1). Genes: AQJ11_10970 (A0A117QIU0)
  a purine 2'-deoxy-D-ribonucleoside + phosphate = a purine nucleobase + 2-deoxy-alpha-D-ribose 1-phosphate [RHEA:36431]

Pathway: purine nucleoside salvage (purine metabolism) in Streptomyces corchorusii.
